Peptidoglycan biosynthesis in Primorskyibacter flagellatus

Class: Cell wall biogenesis. Proteins placed by automatic annotation (unreviewed entries).

Member: D-alanine--D-alanine ligase (EC 6.3.2.4). Genes: ddl (SAMN06295998_10944, A0A1W2CTI4)
  2 D-alanine + ATP = D-alanyl-D-alanine + ADP + phosphate + H(+) [RHEA:11224]
Member: UDP-N-acetylmuramate dehydrogenase (EC 1.3.1.98). Genes: murB (SAMN06295998_10943, A0A1W2CUG2)
  UDP-N-acetyl-alpha-D-muramate + NADP(+) = UDP-N-acetyl-3-O-(1-carboxyvinyl)-alpha-D-glucosamine + NADPH + H(+) [RHEA:12248]
Member: glutamate racemase (EC 5.1.1.3). Genes: murI (SAMN06295998_101400, A0A1W1ZAJ3)
  L-glutamate = D-glutamate [RHEA:12813]
Member: UDP-N-acetylmuramoyl-L-alanine--D-glutamate ligase (EC 6.3.2.9). Genes: murD (SAMN06295998_10935, A0A1W2CUR5)
  UDP-N-acetyl-alpha-D-muramoyl-L-alanine + D-glutamate + ATP = UDP-N-acetyl-alpha-D-muramoyl-L-alanyl-D-glutamate + ADP + phosphate + H(+) [RHEA:16429]
Member: UDP-N-acetylglucosamine 1-carboxyvinyltransferase (EC 2.5.1.7). Genes: murA (SAMN06295998_103314, A0A1W2AVX8)
  phosphoenolpyruvate + UDP-N-acetyl-alpha-D-glucosamine = UDP-N-acetyl-3-O-(1-carboxyvinyl)-alpha-D-glucosamine + phosphate [RHEA:18681]
Member: UDP-N-acetylmuramate--L-alanine ligase (EC 6.3.2.8). Genes: murC (SAMN06295998_10940, A0A1W2CUD9)
  UDP-N-acetyl-alpha-D-muramate + L-alanine + ATP = UDP-N-acetyl-alpha-D-muramoyl-L-alanine + ADP + phosphate + H(+) [RHEA:23372]
Member: UDP-N-acetylmuramoyl-L-alanyl-D-glutamate--2,6-diaminopimelate ligase (EC 6.3.2.13). Genes: murE (SAMN06295998_10932, A0A1W2CT41)
  UDP-N-acetyl-alpha-D-muramoyl-L-alanyl-D-glutamate + meso-2,6-diaminopimelate + ATP = UDP-N-acetyl-alpha-D-muramoyl-L-alanyl-gamma-D-glutamyl-meso-2,6-diaminopimelate + ADP + phosphate + H(+) [RHEA:23676]
Member: peptidoglycan glycosyltransferase (EC 2.4.99.28). Genes: SAMN06295998_10148 (A0A1W1YXA1), mrdB (SAMN06295998_10296, A0A1W1ZRG5), mtgA (SAMN06295998_1033, A0A1W2AGN0), SAMN06295998_10358 (A0A1W2AJ16)
  [GlcNAc-(1->4)-Mur2Ac(oyl-L-Ala-gamma-D-Glu-L-Lys-D-Ala-D-Ala)](n)-di-trans,octa-cis-undecaprenyl diphosphate + beta-D-GlcNAc-(1->4)-Mur2Ac(oyl-L-Ala-gamma-D-Glu-L-Lys-D-Ala-D-Ala)-di-trans,octa-cis-undecaprenyl diphosphate = [GlcNAc-(1->4)-Mur2Ac(oyl-L-Ala-gamma-D-Glu-L-Lys-D-Ala-D-Ala)](n+1)-di-trans,octa-cis-undecaprenyl diphosphate + di-trans,octa-cis-undecaprenyl diphosphate + H(+) [RHEA:23708]
Member: UDP-N-acetylmuramoyl-tripeptide--D-alanyl-D-alanine ligase (EC 6.3.2.10). Genes: murF (SAMN06295998_10933, A0A1W2CT53)
  D-alanyl-D-alanine + UDP-N-acetyl-alpha-D-muramoyl-L-alanyl-gamma-D-glutamyl-meso-2,6-diaminopimelate + ATP = UDP-N-acetyl-alpha-D-muramoyl-L-alanyl-gamma-D-glutamyl-meso-2,6-diaminopimeloyl-D-alanyl-D-alanine + ADP + phosphate + H(+) [RHEA:28374]
Member: phospho-N-acetylmuramoyl-pentapeptide-transferase (EC 2.7.8.13). Genes: mraY (SAMN06295998_10934, A0A1W2CU15)
  UDP-N-acetyl-alpha-D-muramoyl-L-alanyl-gamma-D-glutamyl-meso-2,6-diaminopimeloyl-D-alanyl-D-alanine + di-trans,octa-cis-undecaprenyl phosphate = di-trans,octa-cis-undecaprenyl diphospho-N-acetyl-alpha-D-muramoyl-L-alanyl-D-glutamyl-meso-2,6-diaminopimeloyl-D-alanyl-D-alanine + UMP [RHEA:28386]
Member: undecaprenyldiphospho-muramoylpentapeptide beta-N-acetylglucosaminyltransferase (EC 2.4.1.227). Genes: murG (SAMN06295998_10939, A0A1W2CTA9)
  di-trans,octa-cis-undecaprenyl diphospho-N-acetyl-alpha-D-muramoyl-L-alanyl-D-glutamyl-meso-2,6-diaminopimeloyl-D-alanyl-D-alanine + UDP-N-acetyl-alpha-D-glucosamine = di-trans,octa-cis-undecaprenyl diphospho-[N-acetyl-alpha-D-glucosaminyl-(1->4)]-N-acetyl-alpha-D-muramoyl-L-alanyl-D-glutamyl-meso-2,6-diaminopimeloyl-D-alanyl-D-alanine + UDP + H(+) [RHEA:31227]
Other members. Genes: SAMN06295998_101491 (A0A1W1ZDS8), SAMN06295998_102210 (A0A1W1ZWL8), SAMN06295998_102459 (A0A1W2A663), SAMN06295998_102461 (A0A1W2A682), murJ (SAMN06295998_103258, A0A1W2AT91), SAMN06295998_104249 (A0A1W2BQH3), SAMN06295998_10987 (A0A1W2CVY8), SAMN06295998_12319 (A0A1W2E5L4), SAMN06295998_12328 (A0A1W2E638)
